KBase model GCF_000306725.1: Peptidoglycan biosynthesis
Organism: Methanolobus psychrophilus R15
5 reactions and 3 genes.
The model file names no subsystems; reactions are grouped by the subsystem or pathway that their identifiers have in BiGG, VMH, KEGG or MetaCyc, so a group may be only a fragment of its pathway.

reaction | equation | compartment | EC | gene rule | PMID
Undecaprenyl-diphospho-N-acetylmuramoyl-(N-acetylglucosamine)-L-alanyl-gamma-D-glutamyl-L-lysyl-D-alanyl-D-alanine:ammonia ligase (ADP-forming) | ATP + NH3 + Undecaprenyl-diphospho-N-acetylmuramoyl-(N-acetylglucosamine)-L-alanyl-gamma-D-glutamyl-L-lysyl-D-alanyl-D-alanine => ADP + Phosphate + H+ + Undecaprenyl-diphospho-N-acetylmuramoyl-(N-acetylglucosamine)-L-alanyl-D-isoglutaminyl-L-lysyl-D-alanyl-D-alanine | cytosol | 6.3.5.- | MPSY_RS06375 and MPSY_RS06405 | -
Undecaprenyl-diphosphate phosphohydrolase | H2O + Bactoprenyl diphosphate => Phosphate + 2 H+ + Undecaprenylphosphate | cytosol | 3.6.1.27 | MPSY_RS10435 | -
UDP-N-acetylmuramoyl-L-alanyl-gamma-D-glutamyl-meso-2,6-diaminopimeloyl-D-alanyl-D-alanine:undecaprenyl-phosphate phospho-N-acetylmuramoyl-pentapeptide-transferase | Undecaprenylphosphate + UDP-N-acetylmuramoyl-L-alanyl-D-glutamyl-6-carboxy-L-lysyl-D-alanyl- D-alanine => UMP + Undecaprenyl-diphospho-N-acetylmuramoyl-L-alanyl-D-glutamyl-meso-2-6-diaminopimeloyl-D-alanyl-D-alanine | cytosol | 2.7.8.13 | - | -
UDP-N-acetyl-D-glucosamine:undecaprenyl-diphospho-N-acetylmuramoyl-L-alanyl-gamma-D-glutamyl-meso-2,6-diaminopimeloyl-D-alanyl-D-alanine 4-beta-N-acetylglucosaminlytransferase | UDP-N-acetylglucosamine + Undecaprenyl-diphospho-N-acetylmuramoyl-L-alanyl-D-glutamyl-meso-2-6-diaminopimeloyl-D-alanyl-D-alanine => UDP + Undecaprenyl-diphospho-N-acetylmuramoyl--N-acetylglucosamine-L-ala-D-glu-meso-2-6-diaminopimeloyl-D-ala-D-ala | cytosol | 2.4.1.227 | - | -
Undecaprenyl-diphospho-N-acetylmuramoyl-(N-acetylglucosamine)- | ATP + NH3 + Undecaprenyl-diphospho-N-acetylmuramoyl--N-acetylglucosamine-L-ala-D-glu-meso-2-6-diaminopimeloyl-D-ala-D-ala => ADP + Phosphate + H+ + Undecaprenyl-diphospho-N-acetylmuramoyl-(N-acetylglucosamine)-L-alanyl-D-glutaminyl-meso-2,6-diaminopimeloyl-D-alanyl-D-alanine | cytosol | 6.3.1.2 | MPSY_RS06375 and MPSY_RS06405 | -